Gut microbiome atlas model msp_1548: Valine, leucine and isoleucine biosynthesis
Organism: unclassified Fournierella (metagenomic species pangenome msp_1548)
8 reactions.
The model file names no subsystems; reactions are grouped by the subsystem or pathway that their identifiers have in BiGG, VMH, KEGG or MetaCyc, so a group may be only a fragment of its pathway.

1. rxn00735, EC 1.1.1.85
   NADH + CO2 + 2-Oxobutyrate ⇌ NAD + D-erythro-3-Methylmalate  (cytosol)

2. rxn02751
   H2O + Citraconate ⇌ D-erythro-3-Methylmalate  (cytosol)

3. 3-Carboxy-3-hydroxy-4-methylpentanoate 3-methyl-2-oxobutanoate-lyase, EC 2.3.3.13, 4.1.3.12
   H2O + Acetyl-CoA + 3-Methyl-2-oxobutanoate → CoA + H+ + 2-Isopropylmalate  (cytosol)

4. 2-Isopropylmalate hydro-lyase, EC 4.2.1.33
   2-Isopropylmalate ⇌ H2O + 2-Isopropylmaleate  (cytosol)

5. 3-Isopropylmalate hydro-lyase, EC 4.2.1.33
   3-Isopropylmalate ⇌ H2O + 2-Isopropylmaleate  (cytosol)

6. (R)-2-Methylmalate hydro-lyase, EC 4.2.1.35
   D-Citramalate ⇌ H2O + Citraconate  (cytosol)

7. 3-Isopropylmalate:NAD+ oxidoreductase, EC 1.1.1.85
   NAD + 3-Isopropylmalate ⇌ NADH + H+ + 2-isopropyl-3-oxosuccinate  (cytosol)

8. (R)-2,3-Dihydroxy-3-methylpentanoate hydro-lyase, EC 4.2.1.9
   2,3-Dihydroxy-3-methylvalerate → H2O + 3MOP  (cytosol)